Glycerol degradation via glycerol kinase pathway in Microbacterium radiodurans

Class: Polyol metabolism. Proteins placed by automatic annotation (unreviewed entries).

Sub-pathway: sn-glycerol 3-phosphate from glycerol
Step 1 of 1: glycerol kinase (EC 2.7.1.30). Genes: glpK (F6B42_11020, A0A5J5IN44)
  glycerol + ATP = sn-glycerol 3-phosphate + ADP + H(+) [RHEA:21644]
